L-cysteine biosynthesis in Caldicoprobacter faecalis

Class: Amino-acid biosynthesis. Proteins placed by automatic annotation (unreviewed entries).

Sub-pathway: L-cysteine from L-serine
Step 1 of 2: serine O-acetyltransferase (EC 2.3.1.30). Genes: SAMN05444406_10843 (A0A1I5UTM1)
  L-serine + acetyl-CoA = O-acetyl-L-serine + CoA [RHEA:24560]
Step 2 of 2: cysteine synthase (EC 2.5.1.47). Genes: SAMN05444406_1535 (A0A1I5YMD9)
  O-acetyl-L-serine + hydrogen sulfide = L-cysteine + acetate [RHEA:14829]
